(R,R)-butane-2,3-diol biosynthesis in Pseudolactococcus insecticola

Class: Polyol metabolism. Proteins placed by automatic annotation (unreviewed entries).

Sub-pathway: (R,R)-butane-2,3-diol from pyruvate
Step 2 of 3: acetolactate decarboxylase (EC 4.1.1.5). Genes: aldB (Hs20B_03960, A0A6A0B661)
  (2S)-2-acetolactate + H(+) = (R)-acetoin + CO2 [RHEA:21580]
